Organism: Ostreococcus lucimarinus
Source: MapMan bin assignment (Mercator4 X4, Ensembl Plants 39)

Anthranilate synthase complex (2):
OSTLU_87709, TRPG

Anthranilate phosphoribosyltransferase (1):
- OSTLU_32105 (hypothetical protein)

Phosphoribosyanthranilate isomerase (1):
- OSTLU_6627 (hypothetical protein)

Indole-3-glycerol phosphate synthase (1):
OSTLU_32358

Synthase complex (2):
OSTLU_49484, OSTLU_32688

MapMan bin: Amino acid metabolism > biosynthesis > shikimate family > tryptophan
Identifier: 4.1.5.3
Parent bin: Amino acid metabolism > biosynthesis > shikimate family
Child terms with annotated genes: Amino acid metabolism > biosynthesis > shikimate family > tryptophan > anthranilate synthase complex (2); Amino acid metabolism > biosynthesis > shikimate family > tryptophan > anthranilate phosphoribosyltransferase (1); Amino acid metabolism > biosynthesis > shikimate family > tryptophan > phosphoribosyanthranilate isomerase (1); Amino acid metabolism > biosynthesis > shikimate family > tryptophan > indole-3-glycerol phosphate synthase (1); Amino acid metabolism > biosynthesis > shikimate family > tryptophan > tryptophan synthase complex (2)
